Lipopolysaccharide Biosynthesis / Recycling in Romboutsia lituseburensis DSM 797
Subsystem of EMBL GEMs Romboutsia lituseburensis DSM 797, a genome-scale metabolic model of Romboutsia lituseburensis DSM 797. It holds 4 reactions.
The model file names no subsystems; reactions are grouped by the subsystem or pathway that their identifiers have in BiGG, VMH, KEGG or MetaCyc, so a group may be only a fragment of its pathway.

- Undecaprenyl phosphate + UDPgalactose => UMP + Undecaprenyl-diphosphate-galactose in the cytosol. Galactosyltransferase LPS O antigen biosynthesis, no gene assigned.
- DTDP-L-rhamnose + Undecaprenyl-diphosphate-galactose => DTDP + H+ + Undecaprenyl-diphosphate-galactose-rhamnose in the cytosol. Rhamnosyl transferase LPS O antigen biosynthesis, no gene assigned.
- GDP-D-mannose + Undecaprenyl-diphosphate-galactose-rhamnose => GDP + H+ + Undecaprenyl-diphosphate-galactose-rhamnose-mannose in the cytosol. Mannosyl transferase LPS O antigen biosynthesis, no gene assigned.
- Undecaprenyl-diphosphate-galactose-rhamnose-mannose + CDP-abequose => CDP + H+ + Undecaprenyl diphosphate galactose-rhamnose-mannose-abequose in the cytosol. Abequosyl transferase LPS O antigen biosynthesis, no gene assigned.